CTP biosynthesis via de novo pathway in Algoriphagus machipongonensis

Class: Pyrimidine metabolism. Proteins placed by automatic annotation (unreviewed entries).

Sub-pathway: UDP from UMP (UMPK route)
Step 1 of 1: UMP kinase (EC 2.7.4.22). Genes: pyrH (ALPR1_19703, A3HXH2)
  UMP + ATP = UDP + ADP [RHEA:24400]

Sub-pathway: CTP from UDP
Step 2 of 2: CTP synthase (glutamine hydrolyzing) (EC 6.3.4.2). Genes: pyrG (ALPR1_06970, A3HZG0)
  UTP + L-glutamine + ATP + H2O = CTP + L-glutamate + ADP + phosphate + 2 H(+) [RHEA:26426]
  UTP + NH4(+) + ATP = CTP + ADP + phosphate + 2 H(+) [RHEA:16597]
  L-glutamine + H2O = L-glutamate + NH4(+) [RHEA:15889]
